Cornified envelope formation - Wallemia mellicola
KEGG pathway wse04382
Organism: Wallemia mellicola (Eukaryotes > Fungi > Basidiomycetes > Wallemiomycetes)
Derived from the reference map by orthology, which does not show that the pathway is active here.
Only part of this genome's gene assignments is listed here.
Class: Organismal Systems > Development and regeneration

## Genes
  WALSEDRAFT_32684: PLP-dependent transferase [K00654; EC 2.3.1.50]
  WALSEDRAFT_68673: PLP-dependent transferase [K00654; EC 2.3.1.50]
  WALSEDRAFT_37085: hypothetical protein [K00720; EC 2.4.1.80]
  WALSEDRAFT_33007: bleomycin hydrolase [K01372; EC 3.4.22.40]
  WALSEDRAFT_30684: ARM repeat-containing protein [K03456]
  WALSEDRAFT_60266: protein phosphatase 2A regulatory B subunit [K04354]
  WALSEDRAFT_31438: Metallo-dependent phosphatase [K04382; EC 3.1.3.16]
  WALSEDRAFT_40785: oxidoreductase [K04708; EC 1.1.1.102]
  WALSEDRAFT_65881: alpha/beta-hydrolase [K08726; EC 3.3.2.10, 3.1.3.76]
  WALSEDRAFT_21001: protein phosphatase 2A regulatory B subunit [K11584]
